Isopentenyl diphosphate biosynthesis via DXP pathway in Pseudorhizobium banfieldiae

Class: Isoprenoid biosynthesis. Proteins placed by automatic annotation (unreviewed entries).

Sub-pathway: isopentenyl diphosphate from 1-deoxy-D-xylulose 5-phosphate
Step 1 of 6: 1-deoxy-D-xylulose-5-phosphate reductoisomerase (EC 1.1.1.267). Genes: dxr (NT26_3459, L0NK44)
  2-C-methyl-D-erythritol 4-phosphate + NADP(+) = 1-deoxy-D-xylulose 5-phosphate + NADPH + H(+) [RHEA:13717]
Step 3 of 6: 4-(cytidine 5'-diphospho)-2-C-methyl-D-erythritol kinase (EC 2.7.1.148). Genes: ispE (NT26_0449, L0NAU9)
  4-CDP-2-C-methyl-D-erythritol + ATP = 4-CDP-2-C-methyl-D-erythritol 2-phosphate + ADP + H(+) [RHEA:18437]
Step 4 of 6: 2-C-methyl-D-erythritol 2,4-cyclodiphosphate synthase (EC 4.6.1.12); 2-C-methyl-D-erythritol 4-phosphate cytidylyltransferase (EC 2.7.7.60). Genes: ispDF (NT26_1629, L0NE17)
  4-CDP-2-C-methyl-D-erythritol 2-phosphate = 2-C-methyl-D-erythritol 2,4-cyclic diphosphate + CMP [RHEA:23864]
  2-C-methyl-D-erythritol 4-phosphate + CTP + H(+) = 4-CDP-2-C-methyl-D-erythritol + diphosphate [RHEA:13429]
Step 5 of 6: (E)-4-hydroxy-3-methylbut-2-enyl-diphosphate synthase (flavodoxin) (EC 1.17.7.3). Genes: ispG (NT26_3612, L0NKA8)
  (2E)-4-hydroxy-3-methylbut-2-enyl diphosphate + oxidized [flavodoxin] + H2O + 2 H(+) = 2-C-methyl-D-erythritol 2,4-cyclic diphosphate + reduced [flavodoxin] [RHEA:43604]
Step 6 of 6: 4-hydroxy-3-methylbut-2-enyl diphosphate reductase (EC 1.17.7.4). Genes: ispH (NT26_0521, L0NB27)
  dimethylallyl diphosphate + 2 oxidized [2Fe-2S]-[ferredoxin] + H2O = (2E)-4-hydroxy-3-methylbut-2-enyl diphosphate + 2 reduced [2Fe-2S]-[ferredoxin] + 2 H(+) [RHEA:24825]
  isopentenyl diphosphate + 2 oxidized [2Fe-2S]-[ferredoxin] + H2O = (2E)-4-hydroxy-3-methylbut-2-enyl diphosphate + 2 reduced [2Fe-2S]-[ferredoxin] + 2 H(+) [RHEA:24488]
